Organism: Caldicellulosiruptor changbaiensis. Proteins placed by automatic annotation (unreviewed entries).

Sub-pathway: 5-phospho-alpha-D-ribose 1-diphosphate from D-ribose 5-phosphate (route I)
Step 1 of 1: ribose-phosphate diphosphokinase (EC 2.7.6.1). Genes: prs (ELD05_02985, A0A3T0D355)
  D-ribose 5-phosphate + ATP = 5-phospho-alpha-D-ribose 1-diphosphate + AMP + H(+) [RHEA:15609]

Not placed at a step:
Member: phosphopentomutase (EC 5.4.2.7). Genes: deoB (ELD05_09065, A0A3T0D6R9)
  alpha-D-ribose 1-phosphate = D-ribose 5-phosphate [RHEA:18793]
  2-deoxy-alpha-D-ribose 1-phosphate = 2-deoxy-D-ribose 5-phosphate [RHEA:27658]

Pathway: 5-phospho-alpha-D-ribose 1-diphosphate biosynthesis (metabolic intermediate biosynthesis) in Caldicellulosiruptor changbaiensis.
